Organism: Streptomyces boncukensis. Proteins placed by automatic annotation (unreviewed entries).

Sub-pathway: L-serine from 3-phospho-D-glycerate
Step 1 of 3: phosphoglycerate dehydrogenase (EC 1.1.1.95); 2-oxoglutarate reductase (EC 1.1.1.399). Genes: G5C65_08450 (A0A6G4WU61)
  (2R)-3-phosphoglycerate + NAD(+) = 3-phosphooxypyruvate + NADH + H(+) [RHEA:12641]
  (R)-2-hydroxyglutarate + NAD(+) = 2-oxoglutarate + NADH + H(+) [RHEA:49612]
Step 2 of 3: phosphoserine transaminase (EC 2.6.1.52). Genes: serC (G5C65_11960, A0A6G4WVB8)
  O-phospho-L-serine + 2-oxoglutarate = 3-phosphooxypyruvate + L-glutamate [RHEA:14329]
  4-(phosphooxy)-L-threonine + 2-oxoglutarate = (R)-3-hydroxy-2-oxo-4-phosphooxybutanoate + L-glutamate [RHEA:16573]
Step 3 of 3: phosphoserine phosphatase (EC 3.1.3.3). Genes: serB (G5C65_18290, A0A6G4X0J2)
  O-phospho-D-serine + H2O = D-serine + phosphate [RHEA:24873]
  O-phospho-L-serine + H2O = L-serine + phosphate [RHEA:21208]

Pathway: L-serine biosynthesis (amino-acid biosynthesis) in Streptomyces boncukensis.
